One subsystem of EMBL GEMs Rhodococcus rhodnii NBRC 100604, a genome-scale metabolic model of Rhodococcus rhodnii NBRC 100604: 5 reactions and 3 genes.
The model file names no subsystems; reactions are grouped by the subsystem or pathway that their identifiers have in BiGG, VMH, KEGG or MetaCyc, so a group may be only a fragment of its pathway.

1. 3-hydroxyacyl-CoA dehydratase (3-hydroxyisobutyryl-CoA) (mitochondria), EC 4.2.1.17
   H2O + 2-Methylprop-2-enoyl-CoA => (S)-3-Hydroxyisobutyryl-CoA  (cytosol)

2. 2 Methylprop 2 enoyl CoA  2 Methylbut 2 enoyl CoA, EC 4.2.1.17
   H2O + Trans-2-Methylbut-2-enoyl-CoA <=> (S)-3-Hydroxy-2-methylbutyryl-CoA  (cytosol)
   Genes: WP_051111195.1

3. 3 hydroxyacyl CoA dehydrogenase  2 Methylacetoacetyl CoA, EC 1.1.1.35
   NAD+ + (S)-3-Hydroxy-2-methylbutyryl-CoA <=> H+ + NADH + 2-Methyl-3-acetoacetyl-CoA  (cytosol)

4. 2-Methylacetyl-CoA thiolase, EC 2.3.1.9
   CoA + 2-Methyl-3-acetoacetyl-CoA => Acetyl-CoA + Propanoyl-CoA  (cytosol)
   Genes: WP_010837656.1 or WP_040774159.1

5. 2-oxoisovalerate dehydrogenase (acylating; 3-methyl-2-oxopentanoate), EC 1.2.1.25
   (S)-3-Methyl-2-oxopentanoate + CoA + NAD+ => CO2 + NADH + 2-Methylbutanoyl-CoA  (cytosol)

Subsystem: Valine, leucine and isoleucine degradation